Chromatin organisation > post-translational histone modification > histone lysine methylation > class-I histone methyltransferase activities > PRC2 histone methylation complex > VRN/FIS/EMF core subcomplexes > component EMF2/VRN2/FIS2
Vaccinium macrocarpon, MapMan bin assignment (PLAZA 5.0)

Identifier: 12.3.3.2.1.1.3
Parent bin: Chromatin organisation > post-translational histone modification > histone lysine methylation > class-I histone methyltransferase activities > PRC2 histone methylation complex > VRN/FIS/EMF core subcomplexes

Genes assigned to this bin (1):
- vmacro06839
